A KEGG organism pathway
Organism: Streptacidiphilus sp. P02-A3a (Prokaryotes > Bacteria > Actinomycetota > Streptacidiphilus)
Projected from a reference pathway through KEGG orthologs, so not all of it need apply to this organism.

## Interactions and regulation (reference wiring, genes placed by orthology)
  Key: -> activation, -| inhibition, => induced expression, =| repressed expression, --- binding, -+- dissociation, ..> indirect effect, -/- lost interaction, ... state change.
  ptsP -> GXP74_31985 [ptsH] (phosphorylation)
  GXP74_31985 [ptsH] -> GXP74_23995 [crr]; GXP74_06470 [nagE] (phosphorylation)
  GXP74_23995 [crr] is linked to D-Glucose 6-phosphate (relation type not given)
  GXP74_06470 [nagE] is linked to N-Acetyl-D-glucosamine 6-phosphate (relation type not given)
  GXP74_23995 [crr] is linked to Maltose 6'-phosphate/D-Glucose 6-phosphate (relation type not given)
  GXP74_23995 [crr] is linked to Arbutin 6-phosphate/Salicin 6-phosphate/6-Phospho-beta-D-glucosyl-(1,4)-D-glucose (relation type not given)
  GXP74_23995 [crr] is linked to N-Acetylmuramic acid 6-phosphate (relation type not given)
  GXP74_23995 [crr] is linked to alpha,alpha'-Trehalose 6-phosphate (relation type not given)
  D-Glucose is linked to GXP74_23995 [crr] (relation type not given)
  N-Acetyl-D-glucosamine is linked to GXP74_06470 [nagE] (relation type not given)
  Maltose/D-Glucose is linked to GXP74_23995 [crr] (relation type not given)
  Arbutin/Salicin/Cellobiose is linked to GXP74_23995 [crr] (relation type not given)
  alpha,alpha-Trehalose is linked to GXP74_23995 [crr] (relation type not given)
  N-Acetylmuramate is linked to GXP74_23995 [crr] (relation type not given)

## Genes
  ptsP (GXP74_24000): phosphoenolpyruvate--protein phosphotransferase [K08483; EC 2.7.3.9]
  GXP74_31985: HPr family phosphocarrier protein [K02784]
  GXP74_23995: PTS glucose transporter subunit IIA [K02777; EC 2.7.1.-]
  GXP74_06470: PTS transporter subunit EIIC [K02804; EC 2.7.1.193]

The pathway described above: Phosphotransferase system (PTS) - Streptacidiphilus sp. P02-A3a
KEGG pathway strh02060
Class: Environmental Information Processing > Membrane transport
